# Cellular respiration > oxidative phosphorylation > cytochrome c reductase complex > peptidase component MPP heterodimer > subunit beta

Organism: Arabidopsis thaliana
Source: MapMan bin assignment (MapMan store resource 532)

Genes assigned to this bin (1):
- MPPBETA (Insulinase (Peptidase family M16) protein)

Identifier: 2.4.3.3.2
Parent bin: Cellular respiration > oxidative phosphorylation > cytochrome c reductase complex > peptidase component MPP heterodimer
